Type IV secretion system in Mahella australiensis 50-1 BON

Genome GCF_000213255.1 (Clostridia); 2 of 18 orthologous groups present.

- VirB4, Type IV secretion system ATPase VirB4 (COG3451): MAHAU_RS12160 (WP_013782025.1, 614 aa)
- VirD4, Type IV secretion/DNA transfer system ATPase VirD4/TraG/TraD (COG3505): MAHAU_RS12730 (WP_013782129.1, 595 aa), MAHAU_RS14280 (WP_013782417.1, 516 aa)
Not found in this genome: VirB1 (COG6031), VirB2 (COG3838), VirB3 (COG3702), VirB5 (COG6032), VirB6 (COG3704), VirB7 (COG6033), VirB8 (COG3736), VirB9 (COG3504), VirB10 (COG2948), VirB11 (COG0630), VirD2 (COG3843), VirJ (COG3946), TraF (COG4959), TrbD (COG5268), TrbF (COG3701), TrbL (COG3846)
